One subsystem of AGORA2 Fenollaria timonensis GD5, a genome-scale metabolic model of Fenollaria timonensis GD5, version 2.01: 10 reactions and 3 genes.

1. 1-deoxy-D-xylulose 5-phosphate synthase, EC 4.1.3.37
   Glyceraldehyde 3-phosphate + proton + Pyruvate → Carbon dioxide + 1-deoxy-D-xylulose 5-phosphate  (cytosol)

2. 1-deoxy-D-xylulose reductoisomerase, reversible, EC 1.1.1.267
   1-deoxy-D-xylulose 5-phosphate + proton + Nicotinamide adenine dinucleotide phosphate - reduced ⇌ 2-C-methyl-D-erythritol 4-phosphate + Nicotinamide adenine dinucleotide phosphate  (cytosol)

3. 2-C-methyl-D-erythritol 4-phosphate cytidylyltransferase, EC 2.7.7.60
   2-C-methyl-D-erythritol 4-phosphate + CTP + proton → 4-(cytidine 5-diphospho)-2-C-methyl-D-erythritol + Diphosphate  (cytosol)
   Genes: BN3004_RS03650

4. 4-(cytidine 5-diphospho)-2-C-methyl-D-erythritol kinase, EC 2.7.1.148
   4-(cytidine 5-diphospho)-2-C-methyl-D-erythritol + ATP → 2-phospho-4-(cytidine 5-diphospho)-2-C-methyl-D-erythritol + ADP + proton  (cytosol)
   Genes: BN3004_RS04190

5. 2-C-methyl-D-erythritol 2,4-cyclodiphosphate synthase, EC 4.6.1.12
   2-phospho-4-(cytidine 5-diphospho)-2-C-methyl-D-erythritol → 2-C-methyl-D-erythritol 2,4-cyclodiphosphate + CMP  (cytosol)
   Genes: BN3004_RS03655

6. 2C-methyl-D-erythritol 2,4 cyclodiphosphate dehydratase, EC 1.17.7.1
   2-C-methyl-D-erythritol 2,4-cyclodiphosphate + Nicotinamide adenine dinucleotide - reduced → 1-hydroxy-2-methyl-2-(E)-butenyl 4-diphosphate + Water + Nicotinamide adenine dinucleotide  (cytosol)

7. 4-hydroxy-3-methylbut-2-enyl diphosphate reductase (NADP), reversible, EC 1.17.1.2
   1-hydroxy-2-methyl-2-(E)-butenyl 4-diphosphate + proton + Nicotinamide adenine dinucleotide phosphate - reduced ⇌ Dimethylallyl diphosphate + Water + Nicotinamide adenine dinucleotide phosphate  (cytosol)

8. di-trans,poly-cis-Decaprenyl-diphosphate:isopentenyl-diphosphate, EC 2.5.1.31
   7 Isopentenyl diphosphate + trans,trans,cis-Geranylgeranyl diphosphate → 7 Diphosphate + Undecaprenyl diphosphate  (cytosol)

9. prenyl transferase, EC 2.5.1.30
   Farnesyl diphosphate + 4 Isopentenyl diphosphate → all-trans-Heptaprenyl diphosphate + 4 Diphosphate  (cytosol)

10. all-trans-Heptaprenyltransferase, EC 2.5.1.90
   all-trans-Heptaprenyl diphosphate + Isopentenyl diphosphate → all-trans-Octaprenyl diphosphate + Diphosphate  (cytosol)

Subsystem: Terpenoid backbone biosynthesis